Histidine metabolism in Methylomonas lenta R 45370
Subsystem of EMBL GEMs Methylomonas lenta R 45370, a genome-scale metabolic model of Methylomonas lenta R 45370. It holds 10 reactions and 14 genes.
The model file names no subsystems; reactions are grouped by the subsystem or pathway that their identifiers have in BiGG, VMH, KEGG or MetaCyc, so a group may be only a fragment of its pathway.

- ATP + Alpha-D-Ribose 5-phosphate ⇌ AMP + H+ + 5-Phospho-alpha-D-ribose 1-diphosphate in the cytosol. Phosphoribosylpyrophosphate synthetase (EC 2.7.6.1), encoded by WP_066985500.1.
- ATP + 5-Phospho-alpha-D-ribose 1-diphosphate → Diphosphate + 1-(5-Phosphoribosyl)-ATP in the cytosol. ATP phosphoribosyltransferase (EC 2.4.2.17), encoded by WP_066987272.1.
- H2O + 1-(5-Phosphoribosyl)-ATP → H+ + Diphosphate + 1-(5-Phosphoribosyl)-AMP in the cytosol. Phosphoribosyl-ATP pyrophosphatase (EC 3.6.1.31), encoded by WP_066981960.1 or WP_066985450.1.
- H2O + 1-(5-Phosphoribosyl)-AMP → 1-(5-Phosphoribosyl)-5-[(5-phosphoribosylamino)methylideneamino]imidazole-4-carboxamide in the cytosol. Phosphoribosyl-AMP cyclohydrolase (EC 3.5.4.19), encoded by WP_066981960.1 or WP_066985872.1.
- 1-(5-Phosphoribosyl)-5-[(5-phosphoribosylamino)methylideneamino]imidazole-4-carboxamide ⇌ 5-[(5-phospho-1-deoxyribulos-1-ylamino)methylideneamino]-1-(5-phosphoribosyl)imidazole-4-carboxamide in the cytosol. 1-(5-phosphoribosyl)-5-[(5-phosphoribosylamino)methylideneamino)imidazole-4-carboxamide isomerase (EC 5.3.1.16), encoded by WP_066978429.1 or WP_066985878.1.
- L-Glutamine + 5-[(5-phospho-1-deoxyribulos-1-ylamino)methylideneamino]-1-(5-phosphoribosyl)imidazole-4-carboxamide → 5-Amino-1-(5-Phospho-D-ribosyl)imidazole-4-carboxamide + D-erythro-1-(Imidazol-4-yl)glycerol 3-phosphate + L-Glutamate + H+ in the cytosol. Imidazole-glycerol-3-phosphate synthase (EC 4.1.3.-), encoded by WP_066985875.1 and WP_066985881.1.
- D-erythro-1-(Imidazol-4-yl)glycerol 3-phosphate → H2O + 3-(Imidazol-4-yl)-2-oxopropyl phosphate in the cytosol. Imidazoleglycerol-phosphate dehydratase (EC 4.2.1.19), encoded by WP_066985884.1.
- L-Glutamate + 3-(Imidazol-4-yl)-2-oxopropyl phosphate → 2-Oxoglutarate + L-Histidinol phosphate in the cytosol. Histidinol-phosphate transaminase (EC 2.6.1.9), encoded by WP_066981068.1.
- H2O + L-Histidinol phosphate → L-Histidinol + Phosphate in the cytosol. Histidinol-phosphatase (EC 3.1.3.15), encoded by WP_066980160.1 or WP_066980524.1.
- H2O + L-Histidinol + 2 Nicotinamide adenine dinucleotide → 3 H+ + L-Histidine + 2 Nicotinamide adenine dinucleotide - reduced in the cytosol. Histidinol dehydrogenase (EC 1.1.1.23), encoded by WP_066987275.1.

Genes: WP_066987272.1, WP_066987275.1, WP_066980160.1, WP_066980524.1, WP_066981068.1, WP_066985875.1, WP_066985881.1, WP_066985884.1, WP_066981960.1, WP_066985872.1, WP_066985450.1, WP_066978429.1, WP_066985878.1, WP_066985500.1